MapMan bin: RNA processing > organelle machinery > RNA modification > C-to-U RNA editing > PPR-type RNA editing factor activities > RNA editing factor (MEF25)
Species: Oryza sativa Japonica Group
Database: MapMan bin assignment (MapMan store resource 541)
Identifier: 16.6.2.2.4.30
Parent bin: RNA processing > organelle machinery > RNA modification > C-to-U RNA editing > PPR-type RNA editing factor activities

Genes assigned to this bin (1):
- LOC4349253 (putative pentatricopeptide repeat-containing protein At3g25060, mitochondrial)
